MapMan bin: Multi-process regulation > phosphatidylinositol and inositol phosphate system > degradation > inositol-polyphosphate 1-phosphatase (SAL)
Species: Magnolia biondii
Database: MapMan bin assignment (PLAZA 5.0)
Identifier: 27.5.2.3
Parent bin: Multi-process regulation > phosphatidylinositol and inositol phosphate system > degradation

Genes assigned to this bin (1):
- MBI06_g27446_MAGBIO
